Organism: Homo sapiens

Predicted complexes listed under this subunit:
- [this subunit], WDR20 [hu.MAP2]
- USP1, [this subunit], WDR20 [hu.MAP]
- [this subunit], WDR20, RAD51AP1 [hu.MAP]
- USP1, [this subunit], RAD51AP1 [hu.MAP2]
- USP1, USP46, [this subunit], WDR20, RAD51AP1 [hu.MAP]
- USP46, DMWD, [this subunit], WDR20 [hu.MAP2, hu.MAP3]
- PHLPP1, USP12, USP46, DMWD, SGO1, [this subunit], WDR20 [hu.MAP3]
- USP1, VSX2, USP46, DMWD, [this subunit], WDR20, RAD51AP1 [hu.MAP2]
- PHLPP1, USP12, USP46, SGO1, [this subunit], WDR20, FERMT2 [hu.MAP3]
- PHLPP1, USP12, USP46, DMWD, SGO1, [this subunit], WDR20, FERMT2 [hu.MAP3]
- PHLPP1, USP1, VSX2, USP46, DMWD, [this subunit], WDR20, RAD51AP1 [hu.MAP2]
- PHLPP1, USP12, USP46, DMWD, SGO1, PHLPP2, DNAAF11, [this subunit], WDR20 [hu.MAP3]
- PHLPP1, USP12, VSX2, USP46, DMWD, PHLPP2, DNAAF11, [this subunit], WDR20, RAD51AP1 [hu.MAP3]
- PHLPP1, USP12, VSX2, USP46, DMWD, SGO1, PHLPP2, DNAAF11, TSPYL6, [this subunit], WDR20, RAD51AP1, KDM5B [hu.MAP3]

Subunit: WDR48